MapMan bin: RNA biosynthesis > DNA-dependent RNA polymerase (Pol) complexes
Species: Erigeron canadensis
Database: MapMan bin assignment (PLAZA 5.0)
Identifier: 15.1
Parent bin: RNA biosynthesis
Child terms with annotated genes: RNA biosynthesis > DNA-dependent RNA polymerase (Pol) complexes > Pol I catalytic components (2); RNA biosynthesis > DNA-dependent RNA polymerase (Pol) complexes > Pol II catalytic components (6); RNA biosynthesis > DNA-dependent RNA polymerase (Pol) complexes > Pol III catalytic components (3); RNA biosynthesis > DNA-dependent RNA polymerase (Pol) complexes > Pol IV catalytic components (3); RNA biosynthesis > DNA-dependent RNA polymerase (Pol) complexes > Pol V catalytic components (3); RNA biosynthesis > DNA-dependent RNA polymerase (Pol) complexes > Pol I-V shared regulatory components (23)

RNA biosynthesis > DNA-dependent RNA polymerase (Pol) complexes > Pol I catalytic components (2):
- ECA247G1984
- ECA236G4343

RNA biosynthesis > DNA-dependent RNA polymerase (Pol) complexes > Pol II catalytic components (6):
- ECA233G0514
- ECA233G2080
- ECA247G3915
- ECA234G4696
- ECA233G5495
- ECA236G3242

RNA biosynthesis > DNA-dependent RNA polymerase (Pol) complexes > Pol III catalytic components (3):
ECA233G4378 ECA236G1694 ECA247G0560

RNA biosynthesis > DNA-dependent RNA polymerase (Pol) complexes > Pol IV catalytic components (3):
- ECA232G0687
- ECA238G1344
- ECA246G3981

RNA biosynthesis > DNA-dependent RNA polymerase (Pol) complexes > Pol V catalytic components (3):
- ECA232G0687
- ECA236G0597
- ECA238G1344

RNA biosynthesis > DNA-dependent RNA polymerase (Pol) complexes > Pol I-V shared regulatory components (23):
- ECA149G0002
- ECA220G0003
- ECA232G2506
- ECA234G0562
- ECA234G2918
- ECA234G3519
- ECA234G4622
- ECA236G1103
- ECA238G1091
- ECA238G1562
- ECA240G2736
- ECA240G3546
- ECA240G4340
- ECA246G3323
- ECA247G1139
- ECA247G1891
- ECA247G2777
- ECA248G0794
- ECA248G0832
- ECA248G0907
- ECA248G2472
- ECA248G2580
- ECA248G2693
